Guanine degradation in Paracoccus litorisediminis

Class: Purine metabolism. Proteins placed by automatic annotation (unreviewed entries).

Sub-pathway: xanthine from guanine
Step 1 of 1: guanine deaminase (EC 3.5.4.3). Genes: guaD (GL300_16975, A0A844HRE1)
  guanine + H2O + H(+) = xanthine + NH4(+) [RHEA:14665]
